Organism: Cereibacter azotoformans. Proteins placed by automatic annotation (unreviewed entries).

Member: acyl phosphate:glycerol-3-phosphate acyltransferase (EC 2.3.1.275). Genes: plsY (C8J28_101131, A0A2T5KEI3)
  an acyl phosphate + sn-glycerol 3-phosphate = a 1-acyl-sn-glycero-3-phosphate + phosphate [RHEA:34075]
Member: phosphate acyltransferase (EC 2.3.1.274). Genes: plsX (C8J28_104171, A0A2T5KB99)
  a fatty acyl-[ACP] + phosphate = an acyl phosphate + holo-[ACP] [RHEA:42292]

Pathway: phospholipid metabolism (lipid metabolism) in Cereibacter azotoformans.
